Organism: Mongoliibacter ruber. Proteins placed by automatic annotation (unreviewed entries).

Sub-pathway: protoheme from protoporphyrin-IX
Step 1 of 1: protoporphyrin ferrochelatase (EC 4.98.1.1); coproporphyrin ferrochelatase (EC 4.99.1.9). Genes: hemH (CLW00_103244, A0A2T0WQZ1)
  heme b + 2 H(+) = protoporphyrin IX + Fe(2+) [RHEA:22584]
  Fe-coproporphyrin III + 2 H(+) = coproporphyrin III + Fe(2+) [RHEA:49572]

Pathway: protoheme biosynthesis (porphyrin-containing compound metabolism) in Mongoliibacter ruber.
